Organism: Urocitellus parryii. Proteins placed by automatic annotation (unreviewed entries).

Sub-pathway: L-alanine and anthranilate from L-kynurenine
Step 1 of 1: kynureninase (EC 3.7.1.3). Genes: KYNU (A0A8D2H0L4)
  L-kynurenine + H2O = anthranilate + L-alanine + H(+) [RHEA:16813]
  3-hydroxy-L-kynurenine + H2O = 3-hydroxyanthranilate + L-alanine + H(+) [RHEA:25143]

Sub-pathway: kynurenate from L-kynurenine
Step 1 of 2: kynurenine--oxoglutarate transaminase (EC 2.6.1.7); cysteine-S-conjugate beta-lyase (EC 4.4.1.13); kynurenine--glyoxylate transaminase (EC 2.6.1.63). Genes: KYAT3 (A0A8D2HYG1)
  L-kynurenine + 2-oxoglutarate = kynurenate + L-glutamate + H2O [RHEA:65560]
  an S-substituted L-cysteine + H2O = a thiol + pyruvate + NH4(+) [RHEA:18121]
  L-kynurenine + glyoxylate = kynurenate + glycine + H2O [RHEA:65896]
  3-hydroxy-L-kynurenine + glyoxylate = xanthurenate + glycine + H2O [RHEA:65900]

Pathway: L-kynurenine degradation (amino-acid degradation) in Urocitellus parryii.
